IMP biosynthesis via de novo pathway in Pyrobaculum islandicum DSM 4184

Class: Purine metabolism. Proteins placed by automatic annotation (unreviewed entries).

Sub-pathway: 5-amino-1-(5-phospho-D-ribosyl)imidazole from N(2)-formyl-N(1)-(5-phospho-D-ribosyl)glycinamide
Step 1 of 2: phosphoribosylformylglycinamidine synthase (EC 6.3.5.3); glutaminase (EC 3.5.1.2). Genes: purQ (Pisl_0108, A1RQQ9)
  N(2)-formyl-N(1)-(5-phospho-beta-D-ribosyl)glycinamide + L-glutamine + ATP + H2O = 2-formamido-N(1)-(5-O-phospho-beta-D-ribosyl)acetamidine + L-glutamate + ADP + phosphate + H(+) [RHEA:17129]
  L-glutamine + H2O = L-glutamate + NH4(+) [RHEA:15889]

Sub-pathway: 5-amino-1-(5-phospho-D-ribosyl)imidazole-4-carboxylate from 5-amino-1-(5-phospho-D-ribosyl)imidazole (N5-CAIR route)
Step 1 of 2: 5-(carboxyamino)imidazole ribonucleotide synthase (EC 6.3.4.18). Genes: purK (Pisl_0099, A1RQQ0)
  5-amino-1-(5-phospho-beta-D-ribosyl)imidazole + hydrogencarbonate + ATP = 5-carboxyamino-1-(5-phospho-D-ribosyl)imidazole + ADP + phosphate + 2 H(+) [RHEA:19317]
Step 2 of 2: 5-(carboxyamino)imidazole ribonucleotide mutase (EC 5.4.99.18). Genes: purE (Pisl_0100, A1RQQ1)
  5-carboxyamino-1-(5-phospho-D-ribosyl)imidazole + H(+) = 5-amino-1-(5-phospho-D-ribosyl)imidazole-4-carboxylate [RHEA:13193]

Sub-pathway: 5-amino-1-(5-phospho-D-ribosyl)imidazole-4-carboxamide from 5-amino-1-(5-phospho-D-ribosyl)imidazole-4-carboxylate
Step 1 of 2: phosphoribosylaminoimidazolesuccinocarboxamide synthase (EC 6.3.2.6). Genes: purC (Pisl_0105, A1RQQ6)
  5-amino-1-(5-phospho-D-ribosyl)imidazole-4-carboxylate + L-aspartate + ATP = (2S)-2-[5-amino-1-(5-phospho-beta-D-ribosyl)imidazole-4-carboxamido]succinate + ADP + phosphate + 2 H(+) [RHEA:22628]
Step 2 of 2: adenylosuccinate lyase (EC 4.3.2.2). Genes: Pisl_1197 (A1RTT2)
  (2S)-2-[5-amino-1-(5-phospho-beta-D-ribosyl)imidazole-4-carboxamido]succinate = 5-amino-1-(5-phospho-beta-D-ribosyl)imidazole-4-carboxamide + fumarate [RHEA:23920]
  N(6)-(1,2-dicarboxyethyl)-AMP = fumarate + AMP [RHEA:16853]

Sub-pathway: N(1)-(5-phospho-D-ribosyl)glycinamide from 5-phospho-alpha-D-ribose 1-diphosphate
Step 1 of 2: amidophosphoribosyltransferase (EC 2.4.2.14). Genes: Pisl_0102 (A1RQQ3)
  5-phospho-beta-D-ribosylamine + L-glutamate + diphosphate = 5-phospho-alpha-D-ribose 1-diphosphate + L-glutamine + H2O [RHEA:14905]

Not placed at a step:
Other members. Genes: Pisl_0106 (A1RQQ7), Pisl_0110 (A1RQR1)
